A KEGG organism pathway
Organism: Tripterygium wilfordii (thunder duke vine) (Eukaryotes > Plants > Eudicots > Bittersweet family)
The steps and any description are KEGG's general ones. This genome's genes are matched to them by orthology.

Reactions
- GM1 => GM2. GM1 + H2O <=> GM2 + D-Galactose (R06010, EC 3.2.1.23). Catalysed by beta-galactosidase: 120013285.
- GM2 => GM3. GM2 + H2O <=> GM3 + N-Acetyl-D-galactosamine (R06004, EC 3.2.1.52). Catalysed by hexosaminidase: 119981008, 120007841, 120012168, 120013634, 120014388.

The pathway described above: Glycosphingolipid biosynthesis - ganglio series - Tripterygium wilfordii (thunder duke vine)
KEGG pathway twl00604
Class: Metabolism > Glycan biosynthesis and metabolism
